MapMan bin: Cell cycle organisation > mitosis and meiosis > meiotic recombination > meiotic double strand break initiation > meiotic topoisomerase-VI complex
Species: Carica papaya
Database: MapMan bin assignment (PLAZA 5.0)
Identifier: 13.3.5.2.1
Parent bin: Cell cycle organisation > mitosis and meiosis > meiotic recombination > meiotic double strand break initiation
Child terms with annotated genes: Cell cycle organisation > mitosis and meiosis > meiotic recombination > meiotic double strand break initiation > meiotic topoisomerase-VI complex > component a/SPO11 (1); Cell cycle organisation > mitosis and meiosis > meiotic recombination > meiotic double strand break initiation > meiotic topoisomerase-VI complex > accessory component MIDGET (1); Cell cycle organisation > mitosis and meiosis > meiotic recombination > meiotic double strand break initiation > meiotic topoisomerase-VI complex > accessory component RHL1 (1)

Cell cycle organisation > mitosis and meiosis > meiotic recombination > meiotic double strand break initiation > meiotic topoisomerase-VI complex > component a/SPO11 (1):
Cpa.g.sc2704.1

Cell cycle organisation > mitosis and meiosis > meiotic recombination > meiotic double strand break initiation > meiotic topoisomerase-VI complex > accessory component MIDGET (1):
Cpa.g.sc3.186

Cell cycle organisation > mitosis and meiosis > meiotic recombination > meiotic double strand break initiation > meiotic topoisomerase-VI complex > accessory component RHL1 (1):
Cpa.g.sc168.16
